Glycosphingolipid biosynthesis - globo and isoglobo series - Branchiostoma belcheri (Belcher's lancelet)
KEGG pathway bbel00603
Organism: Branchiostoma belcheri (Belcher's lancelet) (Eukaryotes > Animals > other Chordates > Cephalochordates)
Genes are placed on KEGG's reference pathway by orthology. The organism may not use every step.
Class: Metabolism > Glycan biosynthesis and metabolism

Reactions:
Globoside => Globotriaosylceramide. H2O + Globoside <=> N-Acetyl-D-galactosamine + Globotriaosylceramide (R05963, EC 3.2.1.52). Catalysed by hexosaminidase: 109462415, 109465161, 109465357, 109465383, 109479220.
Forssman antigen => Globoside. H2O + Forssman antigen <=> N-Acetyl-D-galactosamine + Globoside (R05966, EC 3.2.1.49). Catalysed by alpha-N-acetylgalactosaminidase: 109470720.
